Organism: Mycolicibacterium bacteremicum. Proteins placed by automatic annotation (unreviewed entries).

Sub-pathway: menaquinol from 1,4-dihydroxy-2-naphthoate
Step 1 of 2: 1,4-dihydroxy-2-naphthoate polyprenyltransferase (EC 2.5.1.74). Genes: menA (BST17_02425, A0A1W9Z3G0)
  an all-trans-polyprenyl diphosphate + 1,4-dihydroxy-2-naphthoate + H(+) = a 2-demethylmenaquinol + CO2 + diphosphate [RHEA:26478]
Step 2 of 2: demethylmenaquinone methyltransferase (EC 2.1.1.163). Genes: menG (BST17_02760, A0A1W9Z2S8)
  a 2-demethylmenaquinol + S-adenosyl-L-methionine = a menaquinol + S-adenosyl-L-homocysteine + H(+) [RHEA:42640]

Not placed at a step:
Member: o-succinylbenzoate synthase (EC 4.2.1.113). Genes: menC (BST17_02690, A0A1W9Z2N6)
  (1R,6R)-6-hydroxy-2-succinyl-cyclohexa-2,4-diene-1-carboxylate = 2-succinylbenzoate + H2O [RHEA:10196]
Member: 2-succinyl-5-enolpyruvyl-6-hydroxy-3-cyclohexene-1-carboxylic-acid synthase (EC 2.2.1.9). Genes: menD (BST17_02715, A0A1W9Z2Q5)
  isochorismate + 2-oxoglutarate + H(+) = 5-enolpyruvoyl-6-hydroxy-2-succinyl-cyclohex-3-ene-1-carboxylate + CO2 [RHEA:25593]
Member: 1,4-dihydroxy-2-naphthoyl-CoA synthase (EC 4.1.3.36). Genes: menB (BST17_02635, A0A1W9Z3F6)
  2-succinylbenzoyl-CoA + H(+) = 1,4-dihydroxy-2-naphthoyl-CoA + H2O [RHEA:26562]

Pathway: menaquinone biosynthesis (quinol/quinone metabolism) in Mycolicibacterium bacteremicum.
